Transport, Inner Membrane in Sodalis praecaptivus HS1 (part 2 of 2)
Subsystem of EMBL GEMs Sodalis praecaptivus HS1, a genome-scale metabolic model of Sodalis praecaptivus HS1. It holds 267 reactions and 206 genes.
The model file names no subsystems; reactions are grouped by the subsystem or pathway that their identifiers have in BiGG, VMH, KEGG or MetaCyc, so a group may be only a fragment of its pathway.

143. L-histidine reversible transport via proton symport (periplasm) (HISt2rpp)
   H+ [periplasm] + L-Histidine [periplasm] <=> H+ [cytosol] + L-Histidine [cytosol]
   Genes: WP_025423457.1

144. L-homoserineserine efflux via proton symport (HOMt2pp)
   L-Homoserine [cytosol] + H+ [periplasm] => H+ [cytosol] + L-Homoserine [periplasm]
   Genes: WP_025423870.1

145. 3-(3-hydroxyphenyl)propionate transport via proton symport, reversible (periplasm) (HPPPNt2rpp)
   3-(3-hydroxy-phenyl)propionate [periplasm] + H+ [periplasm] <=> 3-(3-hydroxy-phenyl)propionate [cytosol] + H+ [cytosol]

146. Hypoxanthine transport in via proton symport (periplasm) (HXANt2pp)
   H+ [periplasm] + Hypoxanthine [periplasm] => H+ [cytosol] + Hypoxanthine [cytosol]
   Genes: WP_025420779.1

147. ICITt kt (ICITt_kt)
   H+ [periplasm] + Isocitrate [periplasm] <=> H+ [cytosol] + Isocitrate [cytosol]
   Genes: WP_025420750.1

148. L-idonate transport via proton symport, reversible (periplasm) (IDONt2rpp), EC 3.6.3
   H+ [periplasm] + L-Idonate [periplasm] <=> H+ [cytosol] + L-Idonate [cytosol]

149. L-isoleucine transport via ABC system (periplasm) (ILEabcpp)
   ATP [cytosol] + H2O [cytosol] + L-Isoleucine [periplasm] => ADP [cytosol] + H+ [cytosol] + L-Isoleucine [cytosol] + Phosphate [cytosol]
   Genes: (WP_025420712.1 and WP_025420713.1 and WP_025420714.1 and WP_025420715.1) or (WP_025423678.1 and WP_025423679.1 and WP_025423680.1 and WP_025423681.1 and WP_025423682.1)

150. L-isoleucine reversible transport via proton symport (periplasm) (ILEt2rpp)
   H+ [periplasm] + L-Isoleucine [periplasm] <=> H+ [cytosol] + L-Isoleucine [cytosol]
   Genes: WP_025423179.1

151. Indole transport via proton symport, irreversible (periplasm) (INDOLEt2pp)
   H+ [cytosol] + Indole [cytosol] => H+ [periplasm] + Indole [periplasm]
   Genes: WP_025421207.1 or WP_025422278.1 or WP_025423131.1 or (WP_025422278.1 and WP_025423132.1) or (WP_025422277.1 and WP_025422278.1 and WP_025423713.1) or (WP_025422278.1 and WP_025423132.1 and WP_025423713.1)

152. Isethionate transport via ABC system (periplasm) (ISETACabcpp)
   ATP [cytosol] + H2O [cytosol] + Isethionic acid [periplasm] => ADP [cytosol] + H+ [cytosol] + Isethionic acid [cytosol] + Phosphate [cytosol]
   Genes: (WP_025422473.1 and WP_025422474.1 and WP_038668504.1) or (WP_025422473.1 and WP_025422474.1 and WP_051440220.1)

153. KDO(2)-lipid IV A transport via ABC system (periplasm) (K2L4Aabcpp)
   ATP [cytosol] + H2O [cytosol] + KDO(2)-lipid IV(A) [cytosol] => ADP [cytosol] + H+ [cytosol] + Phosphate [cytosol] + KDO(2)-lipid IV(A) [periplasm]
   Genes: WP_025422515.1 or WP_025422801.1

154. L-alanyl-D-glutamate transport in via proton symport (periplasm) (LALADGLUtpp)
   L-alanine-D-glutamate [periplasm] + H+ [periplasm] => L-alanine-D-glutamate [cytosol] + H+ [cytosol]
   Genes: WP_025422215.1

155. L-alanyl-L-glutamate transport in via proton symport (periplasm) (LALALGLUtpp)
   L-alanine-L-glutamate [periplasm] + H+ [periplasm] => L-alanine-L-glutamate [cytosol] + H+ [cytosol]
   Genes: WP_025422215.1

156. L-leucine transport via ABC system (periplasm) (LEUabcpp)
   ATP [cytosol] + H2O [cytosol] + L-Leucine [periplasm] => ADP [cytosol] + H+ [cytosol] + L-Leucine [cytosol] + Phosphate [cytosol]
   Genes: (WP_025420712.1 and WP_025420713.1 and WP_025420714.1 and WP_025420715.1) or (WP_025423678.1 and WP_025423679.1 and WP_025423680.1 and WP_025423681.1 and WP_025423682.1)

157. L-leucine reversible transport via proton symport (periplasm) (LEUt2rpp)
   H+ [periplasm] + L-Leucine [periplasm] <=> H+ [cytosol] + L-Leucine [cytosol]
   Genes: WP_025423179.1

158. Lipoate transport via proton symport (periplasm) (LIPOt2pp)
   H+ [periplasm] + Lipoate [periplasm] => H+ [cytosol] + Lipoate [cytosol]

159. L-lactate reversible transport via proton symport (periplasm) (L_LACt2rpp)
   H+ [periplasm] + L-Lactate [periplasm] <=> H+ [cytosol] + L-Lactate [cytosol]

160. L-Lyxose transport via proton symport (periplasm) (LYXt2pp)
   H+ [periplasm] + L-Lyxose [periplasm] => H+ [cytosol] + L-Lyxose [cytosol]
   Genes: WP_025420967.1

161. D-Malate transport via proton symport (2 H) (periplasm) (MALDt2_2pp)
   2 H+ [periplasm] + D-Malate [periplasm] => 2 H+ [cytosol] + D-Malate [cytosol]
   Genes: WP_040133571.1

162. Malate transport via proton symport (2 H) (periplasm) (MALt2_2pp)
   2 H+ [periplasm] + L-Malate [periplasm] => 2 H+ [cytosol] + L-Malate [cytosol]
   Genes: WP_040133571.1

163. Malate transport via proton symport (3 H) (periplasm) (MALt2_3pp)
   3 H+ [periplasm] + L-Malate [periplasm] => 3 H+ [cytosol] + L-Malate [cytosol]
   Genes: WP_025422516.1

164. Mannose-6-phosphate transport via phosphate antiport (periplasm) (MAN6Pt6_2pp)
   2 Phosphate [cytosol] + D-Mannose 6-phosphate [periplasm] => D-Mannose 6-phosphate [cytosol] + 2 Phosphate [periplasm]

165. 2-O-alpha-mannosyl-D-glycerate transport via PEP:Pyr PTS (periplasm) (MANGLYCptspp)
   Phosphoenolpyruvate [cytosol] + 2(alpha-D-Mannosyl)-D-glycerate [periplasm] => 2(alpha-D-Mannosyl-6-phosphate)-D-glycerate [cytosol] + Pyruvate [cytosol]
   Genes: (WP_011411525.1 and WP_025420322.1 and WP_025421442.1) or (WP_011411525.1 and WP_025420574.1 and WP_025421442.1) or (WP_011411525.1 and WP_025421442.1 and WP_025422540.1)

166. D-mannose transport via PEP:Pyr PTS (periplasm) (MANptspp)
   Phosphoenolpyruvate [cytosol] + D-Mannose [periplasm] => D-Mannose 6-phosphate [cytosol] + Pyruvate [cytosol]
   Genes: (WP_011411525.1 and WP_025421964.1 and WP_025421965.1 and WP_025421966.1) or (WP_011411525.1 and WP_025421442.1 and WP_025421964.1 and WP_025421965.1 and WP_025421966.1)

167. Melibiose transport in via antiport (periplasm) (MELIBt3ipp)
   Melibiose [cytosol] + H+ [periplasm] => H+ [cytosol] + Melibiose [periplasm]
   Genes: WP_025422496.1

168. Methanol reversible transport via diffusion (periplasm) (MEOHtrpp)
   Methanol [periplasm] <=> Methanol [cytosol]
   Genes: none (spontaneous)

169. L-methionine transport via ABC system (periplasm) (METabcpp)
   ATP [cytosol] + H2O [cytosol] + L-Methionine [periplasm] => ADP [cytosol] + H+ [cytosol] + L-Methionine [cytosol] + Phosphate [cytosol]
   Genes: (WP_025421134.1 and WP_025421135.1) or (WP_025421133.1 and WP_025421134.1 and WP_025421135.1) or (WP_025420712.1 and WP_025420713.1 and WP_025420714.1 and WP_025420715.1)

170. L-methionine S-oxide transport via ABC system (periplasm) (METSOX1abcpp)
   ATP [cytosol] + H2O [cytosol] + L-Methionine Sulfoxide [periplasm] => ADP [cytosol] + H+ [cytosol] + L-Methionine Sulfoxide [cytosol] + Phosphate [cytosol]

171. L-methionine R-oxide transport via ABC system (periplasm) (METSOX2abcpp)
   ATP [cytosol] + H2O [cytosol] + L-methionine-R-sulfoxide [periplasm] => ADP [cytosol] + H+ [cytosol] + L-methionine-R-sulfoxide [cytosol] + Phosphate [cytosol]

172. Mannitol transport via PEP:Pyr PTS (periplasm) (MNLptspp)
   Phosphoenolpyruvate [cytosol] + D-Mannitol [periplasm] => D-Mannitol 1-phosphate [cytosol] + Pyruvate [cytosol]
   Genes: (WP_011411525.1 and WP_025420367.1) or (WP_011411525.1 and WP_025420367.1 and WP_025421442.1)

173. Manganese (Mn+2) transport in via proton symport (periplasm) (MNt2pp)
   H+ [periplasm] + Mn2+ [periplasm] => H+ [cytosol] + Mn2+ [cytosol]
   Genes: WP_025421460.1

174. Methanesulfonate transport via ABC system (periplasm) (MSO3abcpp)
   ATP [cytosol] + H2O [cytosol] + Methanesulfonate [periplasm] => ADP [cytosol] + H+ [cytosol] + Methanesulfonate [cytosol] + Phosphate [cytosol]
   Genes: (WP_025422473.1 and WP_025422474.1 and WP_038668504.1) or (WP_025422473.1 and WP_025422474.1 and WP_051440220.1)

175. Nicotinic acid transport via proton symport  periplasm (NACt1pp)
   H+ [periplasm] + Nicotinate [periplasm] => H+ [cytosol] + Nicotinate [cytosol]

176. NMN transport via NMN glycohydrolase (periplasm) (NMNt7pp), EC 3.2.2.14
   H2O [cytosol] + NMN [periplasm] => H+ [cytosol] + Nicotinamide [cytosol] + Alpha-D-Ribose 5-phosphate [cytosol]

177. Oxaloacetate transport via proton symport 2 H  periplasm (OAAt2_2pp)
   2 H+ [periplasm] + Oxaloacetate [periplasm] => 2 H+ [cytosol] + Oxaloacetate [cytosol]
   Genes: WP_025423870.1 or WP_040133571.1

178. Ornithine transport via ABC system (periplasm) (ORNabcpp), EC 3.6.3.21
   ATP [cytosol] + H2O [cytosol] + Ornithine [periplasm] => ADP [cytosol] + H+ [cytosol] + Ornithine [cytosol] + Phosphate [cytosol]
   Genes: (WP_025421519.1 and WP_025421520.1 and WP_038668329.1) or (WP_025421014.1 and WP_025424301.1 and WP_025424305.1 and WP_025424306.1) or (WP_025421519.1 and WP_025421520.1 and WP_025423224.1 and WP_038668329.1) or (WP_025421519.1 and WP_025421520.1 and WP_025424304.1 and WP_038668329.1)

179. Orotate transport via proton symport (2 H) (periplasm) (OROTt2_2pp)
   2 H+ [periplasm] + Orotate [periplasm] => 2 H+ [cytosol] + Orotate [cytosol]
   Genes: WP_040133571.1

180. Phosphatidate transport via ABC system (n-C12:0, periplasm) (PA120abcpp)
   ATP [cytosol] + H2O [cytosol] + 1,2-didodecanoyl-sn-glycerol 3-phosphate [cytosol] => ADP [cytosol] + H+ [cytosol] + Phosphate [cytosol] + 1,2-didodecanoyl-sn-glycerol 3-phosphate [periplasm]
   Genes: WP_025422515.1 or WP_025422801.1

181. Phosphatidate transport via ABC system (n-C14:0, periplasm) (PA140abcpp)
   ATP [cytosol] + H2O [cytosol] + 1,2-ditetradecanoyl-sn-glycerol 3-phosphate [cytosol] => ADP [cytosol] + H+ [cytosol] + Phosphate [cytosol] + 1,2-ditetradecanoyl-sn-glycerol 3-phosphate [periplasm]
   Genes: WP_025422515.1 or WP_025422801.1

182. Phosphatidate transport via ABC system (n-C14:1, periplasm) (PA141abcpp)
   ATP [cytosol] + H2O [cytosol] + 1,2-ditetradec-7-enoyl-sn-glycerol 3-phosphate [cytosol] => ADP [cytosol] + H+ [cytosol] + Phosphate [cytosol] + 1,2-ditetradec-7-enoyl-sn-glycerol 3-phosphate [periplasm]
   Genes: WP_025422515.1 or WP_025422801.1

183. Phosphatidate transport via ABC system (n-C16:0, periplasm) (PA160abcpp)
   ATP [cytosol] + H2O [cytosol] + 1,2-dihexadecanoyl-sn-glycerol 3-phosphate [cytosol] => ADP [cytosol] + H+ [cytosol] + Phosphate [cytosol] + 1,2-dihexadecanoyl-sn-glycerol 3-phosphate [periplasm]
   Genes: WP_025422515.1 or WP_025422801.1

184. Phosphatidate transport via ABC system (n-C16:1, periplasm) (PA161abcpp)
   ATP [cytosol] + H2O [cytosol] + 1,2-dihexadec-9-enoyl-sn-glycerol 3-phosphate [cytosol] => ADP [cytosol] + H+ [cytosol] + Phosphate [cytosol] + 1,2-dihexadec-9-enoyl-sn-glycerol 3-phosphate [periplasm]
   Genes: WP_025422515.1 or WP_025422801.1

185. Phosphatidate transport via ABC system (n-C18:0, periplasm) (PA180abcpp)
   ATP [cytosol] + H2O [cytosol] + 1,2-dioctadecanoyl-sn-glycerol 3-phosphate [cytosol] => ADP [cytosol] + H+ [cytosol] + Phosphate [cytosol] + 1,2-dioctadecanoyl-sn-glycerol 3-phosphate [periplasm]
   Genes: WP_025422515.1 or WP_025422801.1

186. Phosphatidate transport via ABC system (n-C18:1, periplasm) (PA181abcpp)
   ATP [cytosol] + H2O [cytosol] + 1,2-dioctadec-11-enoyl-sn-glycerol 3-phosphate [cytosol] => ADP [cytosol] + H+ [cytosol] + Phosphate [cytosol] + 1,2-dioctadec-11-enoyl-sn-glycerol 3-phosphate [periplasm]
   Genes: WP_025422515.1 or WP_025422801.1

187. Phenylacetic acid transport via sodium symport MSF (PACt3)
   Sodium [periplasm] + Phenylacetic acid [periplasm] <=> Sodium [cytosol] + Phenylacetic acid [cytosol]

188. Phosphatidylethanolamine transport via ABC system (n-C12:0, periplasm) (PE120abcpp)
   ATP [cytosol] + H2O [cytosol] + Phosphatidylethanolamine (didodecanoyl, n-C12:0) [cytosol] => ADP [cytosol] + H+ [cytosol] + Phosphate [cytosol] + Phosphatidylethanolamine (didodecanoyl, n-C12:0) [periplasm]
   Genes: WP_025422515.1 or WP_025422801.1

189. Phosphatidylethanolamine transport via ABC system (n-C14:0, periplasm) (PE140abcpp)
   ATP [cytosol] + H2O [cytosol] + Phosphatidylethanolamine (ditetradecanoyl, n-C14:0) [cytosol] => ADP [cytosol] + H+ [cytosol] + Phosphate [cytosol] + Phosphatidylethanolamine (ditetradecanoyl, n-C14:0) [periplasm]
   Genes: WP_025422515.1 or WP_025422801.1

190. Phosphatidylethanolamine transport via ABC system (n-C14:1, periplasm) (PE141abcpp)
   ATP [cytosol] + H2O [cytosol] + Phosphatidylethanolamine (ditetradec-7-enoyl, n-C14:1) [cytosol] => ADP [cytosol] + H+ [cytosol] + Phosphate [cytosol] + Phosphatidylethanolamine (ditetradec-7-enoyl, n-C14:1) [periplasm]
   Genes: WP_025422515.1 or WP_025422801.1

191. Phosphatidylethanolamine transport via ABC system (n-C16:0, periplasm) (PE160abcpp)
   ATP [cytosol] + H2O [cytosol] + Phosphatidylethanolamine (dihexadecanoyl, n-C16:0) [cytosol] => ADP [cytosol] + H+ [cytosol] + Phosphate [cytosol] + Phosphatidylethanolamine (dihexadecanoyl, n-C16:0) [periplasm]
   Genes: WP_025422515.1 or WP_025422801.1

192. Phosphatidylethanolamine transport via ABC system (n-C16:1, periplasm) (PE161abcpp)
   ATP [cytosol] + H2O [cytosol] + Phosphatidylethanolamine (dihexadec-9enoyl, n-C16:1) [cytosol] => ADP [cytosol] + H+ [cytosol] + Phosphate [cytosol] + Phosphatidylethanolamine (dihexadec-9enoyl, n-C16:1) [periplasm]
   Genes: WP_025422515.1 or WP_025422801.1

193. Phosphatidylethanolamine transport via ABC system (n-C18:0, periplasm) (PE180abcpp)
   ATP [cytosol] + H2O [cytosol] + Phosphatidylethanolamine (dioctadecanoyl, n-C18:0) [cytosol] => ADP [cytosol] + H+ [cytosol] + Phosphate [cytosol] + Phosphatidylethanolamine (dioctadecanoyl, n-C18:0) [periplasm]
   Genes: WP_025422515.1 or WP_025422801.1

194. Phosphatidylethanolamine transport via ABC system (n-C18:1, periplasm) (PE181abcpp)
   ATP [cytosol] + H2O [cytosol] + Phosphatidylethanolamine (dioctadec-11-enoyl, n-C18:1) [cytosol] => ADP [cytosol] + H+ [cytosol] + Phosphate [cytosol] + Phosphatidylethanolamine (dioctadec-11-enoyl, n-C18:1) [periplasm]
   Genes: WP_025422515.1 or WP_025422801.1

195. Phosphatidylglycerol transport via ABC system (n-C12:0, periplasm) (PG120abcpp)
   ATP [cytosol] + H2O [cytosol] + Phosphatidylglycerol (didodecanoyl, n-C12:0) [cytosol] => ADP [cytosol] + H+ [cytosol] + Phosphate [cytosol] + Phosphatidylglycerol (didodecanoyl, n-C12:0) [periplasm]
   Genes: WP_025422515.1 or WP_025422801.1

196. Phosphatidylglycerol transport via ABC system (n-C14:0, periplasm) (PG140abcpp)
   ATP [cytosol] + H2O [cytosol] + Phosphatidylglycerol (ditetradecanoyl, n-C14:0) [cytosol] => ADP [cytosol] + H+ [cytosol] + Phosphate [cytosol] + Phosphatidylglycerol (ditetradecanoyl, n-C14:0) [periplasm]
   Genes: WP_025422515.1 or WP_025422801.1

197. Phosphatidylglycerol transport via ABC system (n-C14:1, periplasm) (PG141abcpp)
   ATP [cytosol] + H2O [cytosol] + Phosphatidylglycerol (ditetradec-7-enoyl, n-C14:1) [cytosol] => ADP [cytosol] + H+ [cytosol] + Phosphate [cytosol] + Phosphatidylglycerol (ditetradec-7-enoyl, n-C14:1) [periplasm]
   Genes: WP_025422515.1 or WP_025422801.1

198. Phosphatidylglycerol transport via ABC system (n-C16:0, periplasm) (PG160abcpp)
   ATP [cytosol] + H2O [cytosol] + Phosphatidylglycerol (dihexadecanoyl, n-C16:0) [cytosol] => ADP [cytosol] + H+ [cytosol] + Phosphate [cytosol] + Phosphatidylglycerol (dihexadecanoyl, n-C16:0) [periplasm]
   Genes: WP_025422515.1 or WP_025422801.1

199. Phosphatidylglycerol transport via ABC system (n-C16:1, periplasm) (PG161abcpp)
   ATP [cytosol] + H2O [cytosol] + Phosphatidylglycerol (dihexadec-9-enoyl, n-C16:1) [cytosol] => ADP [cytosol] + H+ [cytosol] + Phosphate [cytosol] + Phosphatidylglycerol (dihexadec-9-enoyl, n-C16:1) [periplasm]
   Genes: WP_025422515.1 or WP_025422801.1

200. Phosphatidylglycerol transport via ABC system (n-C18:0, periplasm) (PG180abcpp)
   ATP [cytosol] + H2O [cytosol] + Phosphatidylglycerol (dioctadecanoyl, n-C18:0) [cytosol] => ADP [cytosol] + H+ [cytosol] + Phosphate [cytosol] + Phosphatidylglycerol (dioctadecanoyl, n-C18:0) [periplasm]
   Genes: WP_025422515.1 or WP_025422801.1

201. Phosphatidylglycerol transport via ABC system (n-C18:1, periplasm) (PG181abcpp)
   ATP [cytosol] + H2O [cytosol] + Phosphatidylglycerol (dioctadec-11-enoyl, n-C18:1) [cytosol] => ADP [cytosol] + H+ [cytosol] + Phosphate [cytosol] + Phosphatidylglycerol (dioctadec-11-enoyl, n-C18:1) [periplasm]
   Genes: WP_025422515.1 or WP_025422801.1

202. Phosphatidylglycerophosphate transport via ABC system (n-C12:0, periplasm) (PGP120abcpp)
   ATP [cytosol] + H2O [cytosol] + Phosphatidylglycerophosphate (didodecanoyl, n-C12:0) [cytosol] => ADP [cytosol] + H+ [cytosol] + Phosphate [cytosol] + Phosphatidylglycerophosphate (didodecanoyl, n-C12:0) [periplasm]
   Genes: WP_025422515.1 or WP_025422801.1

203. Phosphatidylglycerophosphate transport via ABC system (n-C14:0, periplasm) (PGP140abcpp)
   ATP [cytosol] + H2O [cytosol] + Phosphatidylglycerophosphate (ditetradecanoyl, n-C14:0) [cytosol] => ADP [cytosol] + H+ [cytosol] + Phosphate [cytosol] + Phosphatidylglycerophosphate (ditetradecanoyl, n-C14:0) [periplasm]
   Genes: WP_025422515.1 or WP_025422801.1

204. Phosphatidylglycerophosphate transport via ABC system (n-C14:1, periplasm) (PGP141abcpp)
   ATP [cytosol] + H2O [cytosol] + Phosphatidylglycerophosphate (ditetradec-7-enoyl, n-C14:1) [cytosol] => ADP [cytosol] + H+ [cytosol] + Phosphate [cytosol] + Phosphatidylglycerophosphate (ditetradec-7-enoyl, n-C14:1) [periplasm]
   Genes: WP_025422515.1 or WP_025422801.1

205. Phosphatidylglycerophosphate transport via ABC system (n-C16:0, periplasm) (PGP160abcpp)
   ATP [cytosol] + H2O [cytosol] + Phosphatidylglycerophosphate (dihexadecanoyl, n-C16:0) [cytosol] => ADP [cytosol] + H+ [cytosol] + Phosphate [cytosol] + Phosphatidylglycerophosphate (dihexadecanoyl, n-C16:0) [periplasm]
   Genes: WP_025422515.1 or WP_025422801.1

206. Phosphatidylglycerophosphate transport via ABC system (n-C16:1, periplasm) (PGP161abcpp)
   ATP [cytosol] + H2O [cytosol] + Phosphatidylglycerophosphate (dihexadec-9-enoyl, n-C16:1) [cytosol] => ADP [cytosol] + H+ [cytosol] + Phosphate [cytosol] + Phosphatidylglycerophosphate (dihexadec-9-enoyl, n-C16:1) [periplasm]
   Genes: WP_025422515.1 or WP_025422801.1

207. Phosphatidylglycerophosphate transport via ABC system (n-C18:0, periplasm) (PGP180abcpp)
   ATP [cytosol] + H2O [cytosol] + Phosphatidylglycerophosphate (dioctadecanoyl, n-C18:0) [cytosol] => ADP [cytosol] + H+ [cytosol] + Phosphate [cytosol] + Phosphatidylglycerophosphate (dioctadecanoyl, n-C18:0) [periplasm]
   Genes: WP_025422515.1 or WP_025422801.1

208. Phosphatidylglycerophosphate transport via ABC system (n-C18:1, periplasm) (PGP181abcpp)
   ATP [cytosol] + H2O [cytosol] + Phosphatidylglycerophosphate (dioctadec-11-enoyl, n-C18:1) [cytosol] => ADP [cytosol] + H+ [cytosol] + Phosphate [cytosol] + Phosphatidylglycerophosphate (dioctadec-11-enoyl, n-C18:1) [periplasm]
   Genes: WP_025422515.1 or WP_025422801.1

209. L-phenylalanine reversible transport via proton symport (periplasm) (PHEt2rpp)
   H+ [periplasm] + L-Phenylalanine [periplasm] <=> H+ [cytosol] + L-Phenylalanine [cytosol]
   Genes: WP_025420490.1 or WP_025421833.1 or WP_025423457.1

210. Pantothenate sodium symporter (periplasm) (PNTOt4pp)
   Sodium [periplasm] + (R)-Pantothenate [periplasm] => Sodium [cytosol] + (R)-Pantothenate [cytosol]
   Genes: WP_025420722.1

211. Propanal transport via channel (periplasm) (PPALtpp)
   Propanal [cytosol] <=> Propanal [periplasm]

212. Na+/Propionate symporter (periplasm) (PPAt4pp)
   Sodium [periplasm] + Propionate (n-C3:0) [periplasm] => Sodium [cytosol] + Propionate (n-C3:0) [cytosol]

213. 3-phenylpropionate transport via proton symport, reversible (periplasm) (PPPNt2rpp)
   H+ [periplasm] + Phenylpropanoate [periplasm] <=> H+ [cytosol] + Phenylpropanoate [cytosol]

214. L-proline transport via ABC system (periplasm) (PROabcpp)
   ATP [cytosol] + H2O [cytosol] + L-Proline [periplasm] => ADP [cytosol] + H+ [cytosol] + Phosphate [cytosol] + L-Proline [cytosol]
   Genes: (WP_025421150.1 and WP_025421152.1 and WP_025421153.1) or (WP_025420712.1 and WP_025420713.1 and WP_025420714.1 and WP_025420715.1)

215. L-proline reversible transport via proton symport (periplasm) (PROt2rpp)
   H+ [periplasm] + L-Proline [periplasm] <=> H+ [cytosol] + L-Proline [cytosol]
   Genes: WP_025420300.1 or WP_025423178.1 or WP_025423528.1

216. L-Prolinylglycine (Pro-Gly) transport via ABC system (periplasm) (PROGLYabcpp)
   ATP [cytosol] + H2O [cytosol] + L-Prolinylglycine [periplasm] => ADP [cytosol] + H+ [cytosol] + Phosphate [cytosol] + L-Prolinylglycine [cytosol]
   Genes: WP_025420429.1 and WP_025420430.1 and WP_025420431.1 and WP_025420432.1 and WP_051440066.1

217. Putrescine transport via ABC system (periplasm) (PTRCabcpp), EC 3.6.3.31
   ATP [cytosol] + H2O [cytosol] + Putrescine [periplasm] => ADP [cytosol] + H+ [cytosol] + Phosphate [cytosol] + Putrescine [cytosol]
   Genes: WP_025421754.1 or (WP_025421047.1 and WP_025421049.1 and WP_025421758.1) or (WP_025422834.1 and WP_025422835.1 and WP_025422836.1 and WP_025422837.1)

218. Putrescine transport in via proton symport (PTRCt2pp)
   H+ [periplasm] + Putrescine [periplasm] => H+ [cytosol] + Putrescine [cytosol]
   Genes: WP_025421678.1

219. Pyridoxamine import (PYDAMtpp)
   Pyridoxamine [periplasm] => Pyridoxamine [cytosol]

220. Pyridoxine import (PYDXNtpp)
   Pyridoxine [periplasm] => Pyridoxine [cytosol]

221. Pyridoxal import (PYDXtpp)
   Pyridoxal [periplasm] => Pyridoxal [cytosol]

222. D-ribose transport via ABC system (periplasm) (RIBabcpp), EC 3.6.3.17
   ATP [cytosol] + H2O [cytosol] + D-Ribose [periplasm] => ADP [cytosol] + H+ [cytosol] + Phosphate [cytosol] + D-Ribose [cytosol]
   Genes: WP_025423828.1 or (WP_025420533.1 and WP_025420534.1 and WP_051440205.1)

223. L-rhamnose transport via proton symport (periplasm) (RMNtpp)
   H+ [periplasm] + L-Rhamnose [periplasm] => H+ [cytosol] + L-Rhamnose [cytosol]
   Genes: WP_025420967.1

224. Salmochelin S4 transport via ABC system periplasm (SALCHS4abcpp)
   ATP [cytosol] + H2O [cytosol] + Salmochelin-S4 [cytosol] => ADP [cytosol] + H+ [cytosol] + Phosphate [cytosol] + Salmochelin-S4 [periplasm]

225. D-sorbitol transport via PEP:Pyr PTS (periplasm) (SBTptspp)
   Phosphoenolpyruvate [cytosol] + D-Sorbitol [periplasm] => Pyruvate [cytosol] + D-Sorbitol 6-phosphate [cytosol]

226. L-serine reversible transport via proton symport (periplasm) (SERt2rpp)
   H+ [periplasm] + L-Serine [periplasm] <=> H+ [cytosol] + L-Serine [cytosol]
   Genes: WP_025422844.1

227. Shikimate transport in via proton symport (periplasm) (SKMt2pp)
   H+ [periplasm] + Shikimate [periplasm] => H+ [cytosol] + Shikimate [cytosol]
   Genes: WP_051440230.1 or WP_081730497.1

228. Sulfoacetate transport via ABC system (periplasm) (SULFACabcpp)
   ATP [cytosol] + H2O [cytosol] + Sulfoacetate [periplasm] => ADP [cytosol] + H+ [cytosol] + Phosphate [cytosol] + Sulfoacetate [cytosol]
   Genes: WP_025422473.1 and WP_025422474.1 and WP_051440220.1

229. D-tartrate transport via proton symport (3 H) (periplasm) (TARTt2_3pp)
   3 H+ [periplasm] + D-tartrate [periplasm] => 3 H+ [cytosol] + D-tartrate [cytosol]
   Genes: WP_025422516.1

230. Taurine transport via ABC system (periplasm) (TAURabcpp), EC 3.6.3.36
   ATP [cytosol] + H2O [cytosol] + Taurine [periplasm] => ADP [cytosol] + H+ [cytosol] + Phosphate [cytosol] + Taurine [cytosol]
   Genes: WP_025422473.1 and WP_025422474.1 and WP_038668504.1

231. Thiamine transport via ABC system (periplasm) (THMabcpp)
   ATP [cytosol] + H2O [cytosol] + Thiamin [periplasm] => ADP [cytosol] + H+ [cytosol] + Phosphate [cytosol] + Thiamin [cytosol]
   Genes: WP_025423497.1 and WP_025423498.1 and WP_025423499.1

232. Thymidine transport in via proton symport (periplasm) (THMDt2pp)
   H+ [periplasm] + Thymidine [periplasm] <=> H+ [cytosol] + Thymidine [cytosol]
   Genes: WP_025421459.1

233. L-threonine efflux transport via proton antiport (periplasm) (THRt2pp)
   L-Threonine [cytosol] + H+ [periplasm] => H+ [cytosol] + L-Threonine [periplasm]
   Genes: WP_025420599.1 or WP_025423870.1

234. Thymine transport out via proton antiport (periplasm) (THYMt3pp)
   Thymine [cytosol] + H+ [periplasm] => H+ [cytosol] + Thymine [periplasm]

235. L-tryptophan reversible transport via proton symport (periplasm) (TRPt2rpp)
   H+ [periplasm] + L-Tryptophan [periplasm] <=> H+ [cytosol] + L-Tryptophan [cytosol]
   Genes: WP_025421833.1 or WP_025423457.1

236. L-tyrosine reversible transport via proton symport (periplasm) (TYRt2rpp)
   H+ [periplasm] + L-Tyrosine [periplasm] <=> H+ [cytosol] + L-Tyrosine [cytosol]
   Genes: WP_025420490.1 or WP_025421833.1 or WP_025423457.1

237. Uracil transport in via proton symport (periplasm) (URAt2pp)
   H+ [periplasm] + Uracil [periplasm] => H+ [cytosol] + Uracil [cytosol]
   Genes: WP_025421408.1

238. Urea transport via facilitate diffusion (periplasm) (UREAtpp)
   Urea [periplasm] <=> Urea [cytosol]
   Genes: WP_025424051.1

239. Uridine transport in via proton symport (periplasm) (URIt2pp)
   H+ [periplasm] + Uridine [periplasm] <=> H+ [cytosol] + Uridine [cytosol]
   Genes: WP_025421459.1

240. L-valine transport via ABC system (periplasm) (VALabcpp)
   ATP [cytosol] + H2O [cytosol] + L-Valine [periplasm] => ADP [cytosol] + H+ [cytosol] + Phosphate [cytosol] + L-Valine [cytosol]
   Genes: (WP_025420712.1 and WP_025420713.1 and WP_025420714.1 and WP_025420715.1) or (WP_025423678.1 and WP_025423679.1 and WP_025423680.1 and WP_025423681.1 and WP_025423682.1)

241. L-valine reversible transport via proton symport (periplasm) (VALt2rpp)
   H+ [periplasm] + L-Valine [periplasm] <=> H+ [cytosol] + L-Valine [cytosol]
   Genes: WP_025423179.1 or (WP_025421147.1 and WP_025421148.1)

242. Xanthine transport in via proton symport (periplasm) (XANt2pp)
   H+ [periplasm] + Xanthine [periplasm] => H+ [cytosol] + Xanthine [cytosol]
   Genes: WP_038668862.1

243. D-xylose transport via ABC system (periplasm) (XYLabcpp)
   ATP [cytosol] + H2O [cytosol] + D-Xylose [periplasm] => ADP [cytosol] + H+ [cytosol] + Phosphate [cytosol] + D-Xylose [cytosol]
   Genes: WP_025423856.1 and WP_038668811.1 and WP_038668814.1

244. L-xylulose transport in via proton symport (periplasm) (XYLUt2pp)
   H+ [periplasm] + L-Xylulose [periplasm] => H+ [cytosol] + L-Xylulose [cytosol]
   Genes: WP_025422523.1 and WP_025424372.1 and WP_025424373.1

245. L-arabinose transport via ABC system (periplasm) (ARBabcpp), EC 3.6.3.17
   ATP [cytosol] + H2O [cytosol] + L-Arabinose [periplasm] => ADP [cytosol] + L-Arabinose [cytosol] + H+ [cytosol] + Phosphate [cytosol]
   Genes: WP_025422202.1 and WP_025422203.1 and WP_025422204.1

246. L-arabinose transport via proton symport (periplasm) (ARBt2rpp)
   L-Arabinose [periplasm] + H+ [periplasm] <=> L-Arabinose [cytosol] + H+ [cytosol]
   Genes: WP_025423221.1

247. L-arabinose transport via proton antiport (periplasm) (ARBt3ipp)
   L-Arabinose [cytosol] + H+ [periplasm] => H+ [cytosol] + L-Arabinose [periplasm]
   Genes: WP_025422496.1

248. L-arginine transport via ABC system (periplasm) (ARGabcpp), EC 3.6.3.21
   ATP [cytosol] + H2O [cytosol] + L-Arginine [periplasm] => ADP [cytosol] + L-Arginine [cytosol] + H+ [cytosol] + Phosphate [cytosol]
   Genes: (WP_025420763.1 and WP_025420764.1) or (WP_025421519.1 and WP_025421520.1 and WP_038668329.1) or (WP_025420712.1 and WP_025420713.1 and WP_025420714.1 and WP_025420715.1) or (WP_025421014.1 and WP_025424301.1 and WP_025424305.1 and WP_025424306.1) or (WP_025421519.1 and WP_025421520.1 and WP_025423224.1 and WP_038668329.1) or (WP_025421519.1 and WP_025421520.1 and WP_025424304.1 and WP_038668329.1) or (WP_025422828.1 and WP_025422829.1 and WP_025422830.1 and WP_025422831.1) or (WP_025421082.1 and WP_025422828.1 and WP_025422829.1 and WP_025422830.1 and WP_025422831.1) or (WP_025422828.1 and WP_025422829.1 and WP_025422830.1 and WP_025422831.1 and WP_025423228.1)

249. L-arginine transport out via proton antiport (cytoplasm to periplasm) (ARGt3pp)
   L-Arginine [cytosol] + H+ [periplasm] => H+ [cytosol] + L-Arginine [periplasm]
   Genes: WP_025420987.1

250. Lysine/Cadaverine antiporter (periplasm) (CADVtpp)
   1,5-Diaminopentane [cytosol] + H+ [periplasm] + L-Lysine [periplasm] => H+ [cytosol] + L-Lysine [cytosol] + 1,5-Diaminopentane [periplasm]

251. L-lysine transport out via proton antiport (cytoplasm to periplasm) (LYSt3pp)
   L-Lysine [cytosol] + H+ [periplasm] => H+ [cytosol] + L-Lysine [periplasm]
   Genes: WP_025420987.1 or WP_025421573.1

252. L-lysine transport via ABC system (periplasm) (LYSabcpp), EC 3.6.3.21
   ATP [cytosol] + H2O [cytosol] + L-Lysine [periplasm] => ADP [cytosol] + H+ [cytosol] + L-Lysine [cytosol] + Phosphate [cytosol]
   Genes: (WP_025420763.1 and WP_025420764.1) or (WP_025421519.1 and WP_025421520.1 and WP_038668329.1) or (WP_025421012.1 and WP_025421013.1 and WP_025424301.1 and WP_051440157.1) or (WP_025421014.1 and WP_025424301.1 and WP_025424305.1 and WP_025424306.1) or (WP_025421519.1 and WP_025421520.1 and WP_025423224.1 and WP_038668329.1) or (WP_025421519.1 and WP_025421520.1 and WP_025424304.1 and WP_038668329.1)

253. L-lysine transport in via proton symport (periplasm) (LYSt2pp)
   H+ [periplasm] + L-Lysine [periplasm] => H+ [cytosol] + L-Lysine [cytosol]
   Genes: WP_025421607.1

254. L-cysteine export via ABC system (cytoplasm to periplasm) (CYSabc2pp), EC 3.6.3.21
   ATP [cytosol] + L-Cysteine [cytosol] + H2O [cytosol] => ADP [cytosol] + H+ [cytosol] + Phosphate [cytosol] + L-Cysteine [periplasm]
   Genes: WP_025422819.1 and WP_025422820.1

255. L-cysteine uptake via ABC system (periplasm) (CYSabcpp), EC 3.6.3.21
   ATP [cytosol] + H2O [cytosol] + L-Cysteine [periplasm] => ADP [cytosol] + L-Cysteine [cytosol] + H+ [cytosol] + Phosphate [cytosol]
   Genes: WP_025421942.1 and WP_025421944.1 and WP_025422895.1

256. L-cysteine export via facilitated transport (CYStpp)
   L-Cysteine [cytosol] => L-Cysteine [periplasm]
   Genes: WP_025420661.1 or WP_025422155.1

257. D-arabinose transport via ABC system (periplasm) (DARBabcpp)
   ATP [cytosol] + H2O [cytosol] + D Arabinose [periplasm] => ADP [cytosol] + H+ [cytosol] + Phosphate [cytosol] + D Arabinose [cytosol]
   Genes: (WP_025420619.1 and WP_025422202.1 and WP_025422204.1) or (WP_025422202.1 and WP_025422203.1 and WP_025422204.1)

258. D-arabinose transport via proton antiport (periplasm) (DARBt3ipp)
   H+ [periplasm] + D Arabinose [cytosol] => H+ [cytosol] + D Arabinose [periplasm]
   Genes: WP_025422496.1 or WP_025423489.1

259. D-arabinose transport via proton symport (periplasm) (DARBt2rpp)
   H+ [periplasm] + D Arabinose [periplasm] => H+ [cytosol] + D Arabinose [cytosol]
   Genes: WP_025423221.1 or WP_025423921.1

260. Formate transport via proton symport (uptake only, periplasm) (FORt2pp)
   Formate [periplasm] + H+ [periplasm] => Formate [cytosol] + H+ [cytosol]
   Genes: WP_025422809.1

261. Formate transport via diffusion (cytoplasm to periplasm) (FORtppi)
   Formate [cytosol] => Formate [periplasm]
   Genes: WP_025422809.1

262. Glutathione export via ABC system (cytoplasm to periplasm) (GTHRDabc2pp)
   ATP [cytosol] + Reduced glutathione [cytosol] + H2O [cytosol] => ADP [cytosol] + H+ [cytosol] + Phosphate [cytosol] + Reduced glutathione [periplasm]
   Genes: WP_025423137.1 or (WP_025422819.1 and WP_025422820.1)

263. Reduced glutathione via ABC system (periplasm) (GTHRDabcpp)
   ATP [cytosol] + H2O [cytosol] + Reduced glutathione [periplasm] => ADP [cytosol] + Reduced glutathione [cytosol] + H+ [cytosol] + Phosphate [cytosol]
   Genes: WP_025422849.1 and WP_025422850.1 and WP_025422851.1 and WP_025422852.1

264. Lactose transport via proton aniport (periplasm) (LCTSt3ipp)
   Lactose [cytosol] + H+ [periplasm] => H+ [cytosol] + Lactose [periplasm]
   Genes: WP_025421601.1 or WP_025422496.1

265. Lactose transport via proton symport (periplasm) (LCTStpp)
   H+ [periplasm] + Lactose [periplasm] <=> H+ [cytosol] + Lactose [cytosol]
   Genes: WP_025421344.1 or WP_051440131.1

266. Spermidine transport via ABC system (periplasm) (SPMDabcpp), EC 3.6.3.31
   ATP [cytosol] + H2O [cytosol] + Spermidine [periplasm] => ADP [cytosol] + H+ [cytosol] + Phosphate [cytosol] + Spermidine [cytosol]
   Genes: WP_025421047.1 and WP_025421049.1 and WP_025421758.1

267. Spermidine transport out via proton antiport (periplasm) (SPMDt3pp)
   Spermidine [cytosol] + H+ [periplasm] => H+ [cytosol] + Spermidine [periplasm]
   Genes: WP_025423203.1 and WP_025423204.1